# RNA degradation - Methylobacterium durans
KEGG pathway mets03018
Organism: Methylobacterium durans (Prokaryotes > Bacteria > Alphaproteobacteria > Methylobacterium)
Projected from a reference pathway through KEGG orthologs, so not all of it need apply to this organism.
Class: Genetic Information Processing > Folding, sorting and degradation

[Genes]
DK389_18370: RNA pyrophosphohydrolase [K08311; EC 3.6.1.-]
DK389_04860: ribonuclease [K08300; EC 3.1.26.12]
DK389_26180: phosphopyruvate hydratase [K01689; EC 4.2.1.11]
pnp (DK389_30140): polyribonucleotide nucleotidyltransferase [K00962; EC 2.7.7.8]
DK389_27125: RNA helicase [K11927; EC 5.6.2.7]
DK389_02905: helicase [K05592; EC 5.6.2.7]
recQ (DK389_01255): DNA helicase RecQ [K03654; EC 5.6.2.4]
DK389_11270: transcription termination factor Rho [K03628]
DK389_14300: MBL fold metallo-hydrolase [K12574; EC 3.1.-.-]
DK389_07100: molecular chaperone DnaK [K04043]
groL (DK389_17695): chaperonin GroEL [K04077; EC 5.6.1.7]
groL (DK389_09585): chaperonin GroEL [K04077; EC 5.6.1.7]
groL (DK389_07820): chaperonin GroEL [K04077; EC 5.6.1.7]
groL (DK389_03830): chaperonin GroEL [K04077; EC 5.6.1.7]
DK389_26495: RNA-binding protein Hfq [K03666]
DK389_20470: RNA degradosome polyphosphate kinase [K00937; EC 2.7.4.1]
DK389_00835: CCA tRNA nucleotidyltransferase [K00970; EC 2.7.7.19]
